# Cellular respiration > tricarboxylic acid cycle > 2-oxoglutarate dehydrogenase complex

Organism: Avicennia marina
Source: MapMan bin assignment (PLAZA 5.0)

Cellular respiration > tricarboxylic acid cycle > 2-oxoglutarate dehydrogenase complex > component E1 (2):
MSTRG.20503, MSTRG.5075

Cellular respiration > tricarboxylic acid cycle > 2-oxoglutarate dehydrogenase complex > component E2 (2):
- MSTRG.19370
- MSTRG.5941

Cellular respiration > tricarboxylic acid cycle > 2-oxoglutarate dehydrogenase complex > dihydrolipoamide dehydrogenase component E3 (1):
- MSTRG.21750

Identifier: 2.3.4
Parent bin: Cellular respiration > tricarboxylic acid cycle
Child terms with annotated genes: Cellular respiration > tricarboxylic acid cycle > 2-oxoglutarate dehydrogenase complex > component E1 (2); Cellular respiration > tricarboxylic acid cycle > 2-oxoglutarate dehydrogenase complex > component E2 (2); Cellular respiration > tricarboxylic acid cycle > 2-oxoglutarate dehydrogenase complex > dihydrolipoamide dehydrogenase component E3 (1)
